# Phosphotransferase system (PTS) - Comamonas terrigena
KEGG pathway ctez02060
Organism: Comamonas terrigena (Prokaryotes > Bacteria > Betaproteobacteria > Comamonas)
Genes are placed on KEGG's reference pathway by orthology. The organism may not use every step.
Only part of this genome's gene assignments is listed here.
Class: Environmental Information Processing > Membrane transport

The phosphoenolpyruvate (PEP)-dependent phosphotransferase system (PTS) is a major mechanism used by bacteria for uptake of carbohydrates, particularly hexoses, hexitols, and disaccharides, where the source of energy is from PEP. The PTS consists of two general components, enzyme I (EI) and histidine phosphocarrier protein (HPr), and of membrane-bound sugar specific permeases (enzymes II). Each enzyme II (EII) complex consists of one or two hydrophobic integral membrane domains (domains C and D) and two hydrophilic domains (domains A and B). EII complexes may exist as distinct proteins or as a single multidomain protein. The PTS catalyzes the uptake of carbohydrates and their conversion into their respective phosphoesters during transport. There are four successive phosphoryl transfers in the PTS. Initial autophosphorylation of EI, using PEP as a substrate, is followed by transfer of the phosphoryl group from EI to HPr. EIIA catalyzes the self-phosphoryl transfer from HPr after which the phosphoryl group is transferred to histidine or cysteine residues of EIIB. The sugar is transported through the membrane-bound EIIC and is phosphorylated by the appropriate sugar-specific EIIB.

## Interactions and regulation (reference wiring, genes placed by orthology)
- CT3_02940 [ptsI] activates ptsH by phosphorylation.
- ptsH activates CT3_02920 [manXa] by phosphorylation.
- CT3_02920 [manXa] is linked to D-Mannose 6-phosphate (relation type not given).
- D-Mannose is linked to CT3_02920 [manXa] (relation type not given).
- Nitrogen is linked to ptsN (relation type not given).

## Genes
- ptsH (CT3_02930): phosphocarrier protein HPr [K02784]
- CT3_02920: mannose PTS system EIIA component [K02793; EC 2.7.1.191]
- ptsN (CT3_39860): nitrogen PTS system EIIA component [K02806; EC 2.7.1.-]
- CT3_02940: phosphoenolpyruvate-protein phosphotransferase (PTS system enzyme I) [K08483; EC 2.7.3.9]
